Organism: Oryza sativa ssp. indica
Source: MapMan bin assignment (PLAZA 5.0)

Genes assigned to this bin (2):
- OsR498G1119277500.01
- OsR498G1220787900.01

MapMan bin: Lipid metabolism > fatty acid biosynthesis > mitochondrial fatty acid synthase (mtFAS) system > enoyl-ACP reductase (mtER)
Identifier: 5.1.5.7
Parent bin: Lipid metabolism > fatty acid biosynthesis > mitochondrial fatty acid synthase (mtFAS) system
